Vitamins and Cofactor Biosynthesis in Flavobacterium johnsoniae UW101 UW101 ATCC 17061
Subsystem of EMBL GEMs Flavobacterium johnsoniae UW101 UW101 ATCC 17061, a genome-scale metabolic model of Flavobacterium johnsoniae UW101 UW101 ATCC 17061. It holds 3 reactions and 2 genes.
The model file names no subsystems; reactions are grouped by the subsystem or pathway that their identifiers have in BiGG, VMH, KEGG or MetaCyc, so a group may be only a fragment of its pathway.

1. Acyl Carrier Protein Synthase, EC 3.6.1.-
   CoA + H2O → 2 H+ + Pantetheine 4'-phosphate + Adenosine 3',5'-bisphosphate  (cytosol)
   Genes: FJOH_RS12440

2. 5,10-methylenetetrahydrofolate reductase (FADH2), EC 1.7.99.5
   FADH2 + H+ + 5,10-Methylenetetrahydrofolate → 5-Methyltetrahydrofolate + FAD  (cytosol)

3. Phosphopantothenate-cysteine ligase, EC 6.3.2.5
   D-4'-Phosphopantothenate + CTP + L-Cysteine → N-((R)-4-Phosphopantothenoyl)-L-cysteine + CDP + H+ + Phosphate  (cytosol)
   Genes: coaBC